Lipoprotein biosynthesis (diacylglyceryl transfer) in Methylovorus glucosotrophus SIP3-4

Class: Protein modification. Proteins placed by automatic annotation (unreviewed entries).

Member: phosphatidylglycerol--prolipoprotein diacylglyceryl transferase (EC 2.5.1.145). Genes: lgt (Msip34_0370, C6X8Z8)
  L-cysteinyl-[prolipoprotein] + a 1,2-diacyl-sn-glycero-3-phospho-(1'-sn-glycerol) = an S-1,2-diacyl-sn-glyceryl-L-cysteinyl-[prolipoprotein] + sn-glycerol 1-phosphate + H(+) [RHEA:56712]
